DTTP biosynthesis in Psychrobacter piechaudii

Class: Pyrimidine metabolism. Proteins placed by automatic annotation (unreviewed entries).

Member: thymidylate synthase (EC 2.1.1.45). Genes: thyA2 (A1232T_01060, A0A1R4GRH7)
  dUMP + (6R)-5,10-methylene-5,6,7,8-tetrahydrofolate = 7,8-dihydrofolate + dTMP [RHEA:12104]
